One subsystem of EMBL GEMs Salinimicrobium catena CGMCC 1 6101, a genome-scale metabolic model of Salinimicrobium catena CGMCC 1 6101: 6 reactions and 2 genes.
The model file names no subsystems; reactions are grouped by the subsystem or pathway that their identifiers have in BiGG, VMH, KEGG or MetaCyc, so a group may be only a fragment of its pathway.

1. 4 hydroxyphenylacetate 3 monooxygenase FADH2, EC 1.14.14.9
   Flavin adenine dinucleotide reduced + O2 + 4-Hydroxyphenylacetate → Flavin adenine dinucleotide oxidized + H2O + 3-4-Dihydroxyphenylacetate  (cytosol)

2. 3 4 dihydroxyphenylacetate 2 3 dioxygenase, EC 1.13.11.15
   O2 + 3-4-Dihydroxyphenylacetate → H+ + 2-Hydroxy-5-carboxymethylmuconate-Semialdehyde  (cytosol)
   Genes: WP_093113686.1

3. 4 carboxy 2 hydroxymuconate 6 semialdehyde dehydrogenase, EC 1.2.1.60
   H2O + Nicotinamide adenine dinucleotide + 2-Hydroxy-5-carboxymethylmuconate-Semialdehyde → 2 H+ + Nicotinamide adenine dinucleotide - reduced + 5-Carboxymethyl-2-hydroxymuconate  (cytosol)

4. 5 carboxy 2 oxohept 3 enedioate decarboxylation
   H+ + 5-Carboxy-2-oxohept-3-enedioate → CO2 + 2-Hydroxyhepta-2-4-dienedioate  (cytosol)
   Genes: WP_093113657.1

5. 2hh24dd hydratase
   H2O + 2-Hydroxyhepta-2-4-dienedioate → 4-Hydroxy-2-ketopimelate  (cytosol)

6. 4h2kpi Lyase, EC 4.1.2.52
   4-Hydroxy-2-ketopimelate → Pyruvate + Succinic semialdehyde  (cytosol)

Genes: WP_093113686.1, WP_093113657.1

Subsystem: 4 hydroxyphenylacetate catabolism